# A6JGS6
Organism: Rattus norvegicus (translated from human by orthology)
Evidence: text mining, prediction, high-throughput screens or automatic expansion of pathway diagrams; not curated as such by hand
Identifier: A6JGS6

Text-mined or predicted regulation:
1. Smad7 represses transcription of A6JGS6 [GEREDB; PMID 15855641, 19385040]
2. A0A0G2JSI8 regulates transcription of A6JGS6 [HTRIdb, RegNetwork, TRED, DoRothEA confidence D; PMID 20610535]
3. A0A8I6AMA1 induces transcription of A6JGS6 [GEREDB; PMID 9196027]
4. A6HB98 represses transcription of A6JGS6 [GEREDB; PMID 19465936]
5. A6HBN7 represses transcription of A6JGS6 [GEREDB; PMID 19293183]
6. A6K6Z2 induces transcription of A6JGS6 [GEREDB; PMID 12011061]
7. A6KB14 induces transcription of A6JGS6 [GEREDB; PMID 16513791]
8. Atf7 induces transcription of A6JGS6 [GEREDB; PMID 11566021]
9. Kdm5b induces transcription of A6JGS6 [IntAct, DoRothEA confidence D; PMID 24937458]
10. Nr3c1 induces transcription of A6JGS6 [GEREDB; PMID 7883868]
11. Rara induces transcription of A6JGS6 [GEREDB, RegNetwork, TRED, DoRothEA confidence D; PMID 10938282]
12. Transcription factors without a cited paper, each regulates transcription of A6JGS6: A0A8I5ZMQ8, Esr1, Fos, Foxa1, Hnf4a, Mitf, Spi1, Tfap2c [PAZAR, DoRothEA confidence D]; A0A8I5ZMT2 [JASPAR, ReMap, DoRothEA confidence C]; E2f2 [RegNetwork, TRED, DoRothEA confidence D]; Elf3, Klf6, Nr2f6, Prdm1, Sox13 [ReMap, DoRothEA confidence D]; Gata3 [PAZAR, ReMap, DoRothEA confidence B]; Irf1 [HOCOMOCO, ReMap, DoRothEA confidence C]; Tal1 [HOCOMOCO, PAZAR, DoRothEA confidence C]; Zfp263 [ENCODE-proximal]